Heme O biosynthesis in Pseudomonas baltica

Class: Porphyrin-containing compound metabolism. Proteins placed by automatic annotation (unreviewed entries).

Sub-pathway: heme O from protoheme
Step 1 of 1: heme o synthase (EC 2.5.1.141). Genes: cyoE (H7993_09025, A0A7X1G4V1)
  heme b + (2E,6E)-farnesyl diphosphate + H2O = Fe(II)-heme o + diphosphate [RHEA:28070]
